# Carbohydrate metabolism > sucrose metabolism > degradation > invertase activities > alkaline sucrose-specific invertase (CIN)

Organism: Populus trichocarpa
Source: MapMan bin assignment (PLAZA 5.0)

Genes assigned to this bin (12):
LOC112327625 LOC18097967 LOC18104437 LOC7453628 LOC7457407 LOC7463973 LOC7465231 LOC7467415 LOC7471089 LOC7490908 LOC7491632 LOC7493972

Identifier: 3.1.4.1.3
Parent bin: Carbohydrate metabolism > sucrose metabolism > degradation > invertase activities
